Organism: Tripterygium wilfordii
Source: MapMan bin assignment (PLAZA 5.0)

Component NQO1 (2):
TWI36G0688, TWI75G1178

Component NQO2 (2):
TWI18G1113, TWI75G0800

Component NQO3 (2):
TWI77G0544, TWI74G0116

MapMan bin: Cellular respiration > oxidative phosphorylation > NADH dehydrogenase complex > module N (electron input)
Identifier: 2.4.1.1
Parent bin: Cellular respiration > oxidative phosphorylation > NADH dehydrogenase complex
Child terms with annotated genes: Cellular respiration > oxidative phosphorylation > NADH dehydrogenase complex > module N (electron input) > component NQO1 (2); Cellular respiration > oxidative phosphorylation > NADH dehydrogenase complex > module N (electron input) > component NQO2 (2); Cellular respiration > oxidative phosphorylation > NADH dehydrogenase complex > module N (electron input) > component NQO3 (2)
